# Pentose phosphate pathway - Ruminiclostridium cellulolyticum
KEGG pathway cce00030
Organism: Ruminiclostridium cellulolyticum (Prokaryotes > Bacteria > Clostridia > Ruminiclostridium)
Projected from a reference pathway through KEGG orthologs, so not all of it need apply to this organism.
Class: Metabolism > Carbohydrate metabolism

Pentose phosphate pathway (Pentose phosphate cycle) (module M00004, partly present):
(1) beta-D-Glucose 6-phosphate => D-Glucono-1,5-lactone 6-phosphate. Reaction R02736 or R10907. No gene is listed for this step.
(2) D-Glucono-1,5-lactone 6-phosphate => 6-Phospho-D-gluconate. Reaction R02035. No gene is listed for this step.
(3) 6-Phospho-D-gluconate => D-Ribulose 5-phosphate. Reaction R01528 or R10221. No gene is listed for this step.
(4) D-Ribulose 5-phosphate <=> D-Xylulose 5-phosphate (R01529, EC 5.1.3.1). Catalysed by ribulose-phosphate 3-epimerase: Ccel_1537.
(5) From the product of step 3: D-Ribulose 5-phosphate <=> D-Ribose 5-phosphate. D-Ribose 5-phosphate <=> D-Ribulose 5-phosphate (R01056, EC 5.3.1.6). Catalysed by ribose 5-phosphate isomerase B: Ccel_0259, Ccel_1640.
(6) D-Ribose 5-phosphate + D-Xylulose 5-phosphate <=> Sedoheptulose 7-phosphate + D-Glyceraldehyde 3-phosphate. Sedoheptulose 7-phosphate + D-Glyceraldehyde 3-phosphate <=> D-Ribose 5-phosphate + D-Xylulose 5-phosphate (R01641, EC 2.2.1.1). Catalysed by transketolase: Ccel_3415.
(7) Sedoheptulose 7-phosphate + D-Glyceraldehyde 3-phosphate <=> D-Erythrose 4-phosphate + D-Fructose 6-phosphate. Reaction R08575. No gene is listed for this step.
(8) D-Erythrose 4-phosphate + D-Xylulose 5-phosphate <=> D-Fructose 6-phosphate + D-Glyceraldehyde 3-phosphate. D-Fructose 6-phosphate + D-Glyceraldehyde 3-phosphate <=> D-Erythrose 4-phosphate + D-Xylulose 5-phosphate (R01067, EC 2.2.1.1). Catalysed by transketolase: Ccel_3415.
(9) D-Fructose 6-phosphate <=> alpha-D-Glucose 6-phosphate. alpha-D-Glucose 6-phosphate <=> D-Fructose 6-phosphate (R13199, EC 5.3.1.9). Catalysed by glucose-6-phosphate isomerase: Ccel_1445.
(10) alpha-D-Glucose 6-phosphate <=> beta-D-Glucose 6-phosphate (R02739, EC 5.3.1.9). Catalysed by glucose-6-phosphate isomerase: Ccel_1445.

Formaldehyde assimilation, ribulose monophosphate pathway (module M00345, partly present):
(1) D-Ribulose 5-phosphate + Formaldehyde <=> D-arabino-Hex-3-ulose 6-phosphate. Reaction R05338. No gene is listed for this step.
(2) D-arabino-Hex-3-ulose 6-phosphate <=> D-Fructose 6-phosphate. Reaction R05339. No gene is listed for this step.
(3) D-Fructose 6-phosphate => D-Fructose 1,6-bisphosphate. ATP + D-Fructose 6-phosphate <=> ADP + D-Fructose 1,6-bisphosphate (R00756, EC 2.7.1.11). Catalysed by 6-phosphofructokinase 1: Ccel_2612; ATP-dependent phosphofructokinase / diphosphate-dependent phosphofructokinase: Ccel_2223.
(4) D-Fructose 1,6-bisphosphate <=> D-Glyceraldehyde 3-phosphate. D-Fructose 1,6-bisphosphate <=> Glycerone phosphate + D-Glyceraldehyde 3-phosphate (R01068, EC 4.1.2.13). Catalysed by fructose-bisphosphate aldolase, class II: Ccel_2222; fructose-bisphosphate aldolase / 2-amino-3,7-dideoxy-D-threo-hept-6-ulosonate synthase: Ccel_2373.

Further reactions:
- 2-Dehydro-3-deoxy-6-phospho-D-gluconate <=> D-Glyceraldehyde 3-phosphate + Pyruvate (R05605, EC 4.1.2.14). Catalysed by 2-dehydro-3-deoxyphosphogluconate aldolase / (4S)-4-hydroxy-2-oxoglutarate aldolase: Ccel_3192, Ccel_1672.
- D-Ribose 5-phosphate <=> 5-Phospho-alpha-D-ribose 1-diphosphate. ATP + D-Ribose 5-phosphate <=> AMP + 5-Phospho-alpha-D-ribose 1-diphosphate (R01049, EC 2.7.6.1). Catalysed by ribose-phosphate pyrophosphokinase: Ccel_3092.
- 2-Dehydro-3-deoxy-D-gluconate => 2-Dehydro-3-deoxy-6-phospho-D-gluconate. ATP + 2-Dehydro-3-deoxy-D-gluconate <=> ADP + 2-Dehydro-3-deoxy-6-phospho-D-gluconate (R01541, EC 2.7.1.45). Catalysed by 2-dehydro-3-deoxygluconokinase: Ccel_3191, Ccel_1671.
- D-Fructose 6-phosphate <=> D-Fructose 1,6-bisphosphate. Diphosphate + D-Fructose 6-phosphate <=> Orthophosphate + D-Fructose 1,6-bisphosphate (R00764, EC 2.7.1.90). Catalysed by ATP-dependent phosphofructokinase / diphosphate-dependent phosphofructokinase: Ccel_2223.
- alpha-D-Glucose 6-phosphate <=> beta-D-Fructose 6-phosphate (R02740, EC 5.3.1.9). Catalysed by glucose-6-phosphate isomerase: Ccel_1445.
- D-Ribose <=> D-Ribose 5-phosphate. ATP + D-Ribose <=> ADP + D-Ribose 5-phosphate (R01051, EC 2.7.1.15). Catalysed by ribokinase: Ccel_3225.
- alpha-D-Ribose 1-phosphate <=> D-Ribose 5-phosphate (R01057, EC 5.4.2.2, 5.4.2.7). Catalysed by phosphoglucomutase: Ccel_1417; phosphopentomutase: Ccel_3205.
- 2-Deoxy-D-ribose 1-phosphate <=> 2-Deoxy-D-ribose 5-phosphate (R02749, EC 5.4.2.7). Catalysed by phosphopentomutase: Ccel_3205.
- 2-Deoxy-D-ribose 5-phosphate <=> D-Glyceraldehyde 3-phosphate. 2-Deoxy-D-ribose 5-phosphate <=> D-Glyceraldehyde 3-phosphate + Acetaldehyde (R01066, EC 4.1.2.4). Catalysed by deoxyribose-phosphate aldolase: Ccel_1028.
- Deoxyribose <=> 2-Deoxy-D-ribose 5-phosphate. 2-Deoxy-D-ribose 5-phosphate + ADP <=> Deoxyribose + ATP (R02750, EC 2.7.1.15). Catalysed by ribokinase: Ccel_3225.

Modules complete in this genome:
- Glucuronate degradation, glucuronate => pyruvate + glyceraldehyde-3P (M00061)
- PRPP biosynthesis, ribose-5P => PRPP (M00005)
